A KEGG organism pathway
Organism: Paracoccus aminophilus (Prokaryotes > Bacteria > Alphaproteobacteria > Paracoccus)
Projected from a reference pathway through KEGG orthologs, so not all of it need apply to this organism.

Reaction sequence 1:
1. D-Glucose 1-phosphate => dTDP-glucose. dTTP + D-Glucose 1-phosphate <=> Diphosphate + dTDP-glucose (R02328, EC 2.7.7.24). Catalysed by glucose-1-phosphate thymidylyltransferase: JCM7686_3098.
2. dTDP-glucose => dTDP-4-oxo-6-deoxy-D-glucose. dTDP-glucose <=> dTDP-4-oxo-6-deoxy-D-glucose + H2O (R06513, EC 4.2.1.46). Catalysed by dTDP-glucose 4,6-dehydratase: JCM7686_3100.
3. dTDP-4-oxo-6-deoxy-D-glucose <=> dTDP-4-dehydro-beta-L-rhamnose (R06514, EC 5.1.3.13). Catalysed by dTDP-4-dehydrorhamnose 3,5-epimerase: JCM7686_3101.
4. dTDP-4-dehydro-beta-L-rhamnose => dTDP-L-rhamnose. dTDP-L-rhamnose + NADP+ <=> dTDP-4-dehydro-beta-L-rhamnose + NADPH + H+ (R02777, EC 1.1.1.133). Catalysed by dTDP-4-dehydrorhamnose reductase: JCM7686_3099.

Further reactions:
UDP-glucose => UDP-glucuronate. UDP-glucose + H2O + 2 NAD+ <=> UDP-glucuronate + 2 NADH + 2 H+ (R00286, EC 1.1.1.22). Catalysed by UDPglucose 6-dehydrogenase: JCM7686_0116.
D-Mannose 1-phosphate <=> GDP-mannose. GTP + D-Mannose 1-phosphate <=> Diphosphate + GDP-mannose (R00885, EC 2.7.7.13). Catalysed by mannose-1-phosphate guanylyltransferase / mannose-6-phosphate isomerase: JCM7686_2751.
D-Glucose 1-phosphate <=> UDP-glucose. UTP + D-Glucose 1-phosphate <=> Diphosphate + UDP-glucose (R00289, EC 2.7.7.9). Catalysed by UTP--glucose-1-phosphate uridylyltransferase: JCM7686_3031.
N-Acetyl-alpha-D-glucosamine 1-phosphate => UDP-N-acetyl-alpha-D-glucosamine. UTP + N-Acetyl-alpha-D-glucosamine 1-phosphate <=> Diphosphate + UDP-N-acetyl-alpha-D-glucosamine (R00416, EC 2.7.7.23). Catalysed by bifunctional UDP-N-acetylglucosamine pyrophosphorylase / glucosamine-1-phosphate N-acetyltransferase: JCM7686_2520.

Other genes on the map:
JCM7686_3030: UDP-glucose 4-epimerase [K01784; EC 5.1.3.2]
JCM7686_pAMI5p114: UDP-glucose 4-epimerase [K01784; EC 5.1.3.2]
JCM7686_pAMI1p019: NAD-dependent epimerase/dehydratase [K01784; EC 5.1.3.2]
JCM7686_3455: sulfolipid biosynthesis protein [K01784; EC 5.1.3.2]
JCM7686_0115: UDP-glucuronate 5'-epimerase [K08679; EC 5.1.3.6]
JCM7686_pAMI6p037: phosphomannomutase [K01840; EC 5.4.2.8]

The pathway described above: O-Antigen nucleotide sugar biosynthesis - Paracoccus aminophilus
KEGG pathway pami00541
Class: Metabolism > Glycan biosynthesis and metabolism

Modules complete in this genome:
dTDP-L-Rha biosynthesis, Glc-1P => dTDP-L-Rha (M00793)
